Organism: Trabulsiella odontotermitis TBY01, genome GCF_030053895.1 (Gammaproteobacteria); 3 of 3 orthologous groups of one pathway present.

- ThrB, Homoserine kinase (COG0083; EC 2.7.1.39): QMG90_RS18195 (WP_283281047.1, 310 aa)
- SrkA, Homoserine kinase (COG2334; EC 2.7.1.39): QMG90_RS21830 (WP_283281911.1, 328 aa)
- ThrC, Threonine synthase (COG0498; EC 4.2.3.1): QMG90_RS18190 (WP_283281046.1, 428 aa)

Pathway or system: Threonine biosynthesis.
